EMBL GEMs Mycobacterium rutilum DSM 45405: Membrane bioenergetics
Organism: Mycobacterium rutilum DSM 45405
3 reactions and 2 genes.
The model file names no subsystems; reactions are grouped by the subsystem or pathway that their identifiers have in BiGG, VMH, KEGG or MetaCyc, so a group may be only a fragment of its pathway.

1. FMN reductase  NADPH dependent
   FMN + H+ + Nicotinamide adenine dinucleotide phosphate - reduced → Nicotinamide adenine dinucleotide phosphate + Flavin mononucleotide reduced  (cytosol)

2. NADH dehydrogenase  Menaquinone 7  no proton
   H+ + Nicotinamide adenine dinucleotide - reduced + Menaquinone 7 → Nicotinamide adenine dinucleotide + Menaquinol 7  (cytosol)
   Genes: WP_083407497.1 or WP_083408768.1

3. Nitrate reductase
   2 H+ [cytosol] + Nitrate [cytosol] + Menaquinol 7 [cytosol] → H2O [cytosol] + Nitrite [cytosol] + 2 H+ [extracellular space] + Menaquinone 7 [cytosol]